L-arginine degradation via AST pathway in Vibrio marinisediminis

Class: Amino-acid degradation. Proteins placed by automatic annotation (unreviewed entries).

Sub-pathway: L-glutamate and succinate from L-arginine
Step 4 of 5: succinylglutamate-semialdehyde dehydrogenase (EC 1.2.1.71). Genes: astD (H2O73_10270, A0A7W2ITZ9)
  N-succinyl-L-glutamate 5-semialdehyde + NAD(+) + H2O = N-succinyl-L-glutamate + NADH + 2 H(+) [RHEA:10812]
Step 5 of 5: succinylglutamate desuccinylase (EC 3.5.1.96). Genes: astE (H2O73_11515, A0A7W2FRQ2)
  N-succinyl-L-glutamate + H2O = L-glutamate + succinate [RHEA:15169]
